# Kcnh3
Organism: Rattus norvegicus (translated from human by orthology)
Evidence: text mining, prediction, high-throughput screens or automatic expansion of pathway diagrams; not curated as such by hand
Identifier: O89047
Protein name: Voltage-gated inwardly rectifying potassium channel KCNH3

Text-mined or predicted regulation:
1. Transcription factors without a cited paper, each regulates transcription of Kcnh3: A0A8I5ZMQ8, Egr1, Hnf4a, Mitf, Zfp263 [PAZAR, DoRothEA confidence D]; Ascl1 [ReMap, DoRothEA confidence D]